MapMan bin: Protein homeostasis > protein quality control > Hsp60 chaperone system > Hsp60-co-chaperone (Hsp20)
Species: Arabidopsis thaliana
Database: MapMan bin assignment (PLAZA 5.0)
Identifier: 19.1.7.2
Parent bin: Protein homeostasis > protein quality control > Hsp60 chaperone system

Genes assigned to this bin (1):
- CPN20 (chaperonin 20)
